S-adenosylmethioninamine biosynthesis in Plasmodium inui San Antonio 1

Class: Amine and polyamine biosynthesis. Proteins placed by automatic annotation (unreviewed entries).

Other members. Genes: C922_03348 (W7A4D8)
